Organism: Solanum tuberosum
Source: MapMan bin assignment (PLAZA 5.0)

Genes assigned to this bin (4):
LOC102579310, LOC102605774, LOC102603548, LOC102597076

MapMan bin: Polyamine metabolism > polyamine degradation > FAD-dependent polyamine oxidase activities > polyamine oxidase (PAO5)
Identifier: 8.5.2.3
Parent bin: Polyamine metabolism > polyamine degradation > FAD-dependent polyamine oxidase activities
